One subsystem of EMBL GEMs Bacillus krulwichiae AM31D, a genome-scale metabolic model of Bacillus krulwichiae AM31D: 10 reactions and 9 genes.
The model file names no subsystems; reactions are grouped by the subsystem or pathway that their identifiers have in BiGG, VMH, KEGG or MetaCyc, so a group may be only a fragment of its pathway.

1. Deoxycytidine kinase, EC 2.7.1.145, 2.7.1.213, 2.7.1.74
   ATP + Deoxycytidine → ADP + DCMP + H+  (cytosol)
   Genes: WP_066159032.1

2. Deoxyinosine kinase
   ATP + Deoxyinosine → ADP + DIMP  (cytosol)
   Genes: WP_066159029.1

3. NAD kinase  GTP, EC 2.7.1.23
   GTP + NAD+ → GDP + H+ + NADP+  (cytosol)
   Genes: WP_066152734.1

4. NAD kinase  dATP, EC 2.7.1.23
   DATP + NAD+ → DADP + H+ + NADP+  (cytosol)
   Genes: WP_066152734.1

5. NAD kinase  dGTP, EC 2.7.1.23
   DGTP + NAD+ → DGDP + H+ + NADP+  (cytosol)
   Genes: WP_066152734.1

6. NAD kinase  dCTP, EC 2.7.1.23
   DCTP + NAD+ → DCDP + H+ + NADP+  (cytosol)
   Genes: WP_066152734.1

7. NAD kinase  dTTP, EC 2.7.1.23
   DTTP + NAD+ → DTDP + H+ + NADP+  (cytosol)
   Genes: WP_066152734.1

8. Phosphoribosylformylglycinamidine synthase, EC 6.3.5.3
   ATP + N2-Formyl-N1-(5-phospho-D-ribosyl)glycinamide + L-Glutamine + H2O → ADP + 2-(Formamido)-N1-(5-phospho-D-ribosyl)acetamidine + L-Glutamate + 2 H+ + Phosphate  (cytosol)
   Genes: WP_066158512.1 and WP_066158514.1 and WP_066158517.1

9. Phosphoribosylaminoimidazole synthetase, EC 6.3.3.1
   ATP + 2-(Formamido)-N1-(5-phospho-D-ribosyl)acetamidine → ADP + 5-amino-1-(5-phospho-D-ribosyl)imidazole + H+ + Phosphate  (cytosol)
   Genes: WP_066158509.1

10. Uricase, EC 1.7.3.3
   2 H2O + O2 + Urate → Allantoin + CO2 + Hydrogen peroxide  (cytosol)
   Genes: WP_066157883.1 or WP_066157885.1

Genes: WP_066159032.1, WP_066159029.1, WP_066152734.1, WP_066158509.1, WP_066158512.1, WP_066158514.1, WP_066158517.1, WP_066157883.1, WP_066157885.1

Subsystem: Nucleotides and nucleic acids